One subsystem of EMBL GEMs Kibdelosporangium phytohabitans KLBMP1111, a genome-scale metabolic model of Kibdelosporangium phytohabitans KLBMP1111: 3 reactions and 5 genes.
The model file names no subsystems; reactions are grouped by the subsystem or pathway that their identifiers have in BiGG, VMH, KEGG or MetaCyc, so a group may be only a fragment of its pathway.

reaction | equation | compartment | EC | gene rule | PMID
Amidase | H2O + Acetamide -> Acetate + Ammonium | cytosol | 3.5.1.4 | WP_054293920.1 or WP_054296533.1 | -
Choline dehydrogenase | Choline + Nicotinamide adenine dinucleotide -> Betaine aldehyde + H+ + Nicotinamide adenine dinucleotide - reduced | cytosol | 1.1.1.1 | WP_054296088.1 or WP_083471419.1 | -
D amino acid oxidase | D-Alanine + H2O + O2 -> Hydrogen peroxide + Ammonium + Pyruvate | cytosol | 1.4.3.3 | WP_054290276.1 | -

Subsystem: Other Amino Acid Metabolism